Muscle contraction

Organism: Sus scrofa
Source: Reactome R-SSC-397014

Inferred computationally, by protein orthology, from the curated human pathway; names of forms and residue numbers follow that pathway's proteins.

Sub-pathways:
- Smooth Muscle Contraction
- Striated Muscle Contraction
- Cardiac conduction

Genes (sub-pathways included) (135): A0A8D0IS20, A0A8W4FN58, ABCC9, ACTN2, ACTN3, AHCYL1, ASPH, ATP1A2, ATP1A3, ATP1A4, ATP1B1, ATP1B2, ATP1B3, ATP2A1, ATP2A2, ATP2A3, ATP2B1, ATP2B2, ATP2B3, ATP2B4, CACNA1H, CACNA2D2, CACNB1, CACNB2, CACNG4, CACNG6, CACNG7, CACNG8, CALD1, CES1, CORIN, DES, DMD, DMPK, FKBP1B, FXYD6, FXYD7, GUCY1A1, GUCY1A2, GUCY1B1, ITGA1, ITGB5, ITPR1, ITPR3, K7GN01, KCNA5, KCND1, KCND2, KCND3, KCNE1, KCNE2, KCNE3, KCNE4, KCNE5, KCNIP1, KCNIP2, KCNIP3, KCNIP4, KCNJ11, KCNJ12, KCNJ14, KCNJ2, KCNJ4, KCNK1, KCNK10, KCNK12, KCNK13, KCNK15, KCNK16, KCNK17, KCNK2, KCNK3, KCNK4, KCNK5, KCNK6, KCNK7, KCNK9, LMOD1, LOC100625149, LOC100736962, MME, MYBPC1, MYBPC2, MYBPC3, MYH11, MYH3, MYH6, MYH8, MYL1, MYL10, MYL11, MYL2, MYL3, MYL4, MYL5, MYL6, MYL7, MYL9, NEB, NOS1, NPPA, NPPC, NPR1, NPR2, PDE5A, PLN, PRKACA, PXN, RYR2, RYR3, SLC8A1, SLC8A2, SLC8A3, SORBS1, SORBS3, SRI, STIM1, TCAP, TLN1, TMOD1, TMOD2, TMOD3, TMOD4, TNNC1, TNNI1, TNNI2, TNNI3, TNNT1, TNNT2, TPM1, TPM4, TRDN, TRPC1, VCL, VIM